2589786.3 (emmamglass/ProbioticsAndWomensHealth): Riboflavin metabolism
Organism: Streptococcus shenyangsis
4 reactions and 9 genes.
The model file names no subsystems; reactions are grouped by the subsystem or pathway that their identifiers have in BiGG, VMH, KEGG or MetaCyc, so a group may be only a fragment of its pathway.
Identifiers like spat:A0O21_04235 are KEGG genes, often of other species, which seem to stand in for this genome's matching genes.

1. 5-amino-6-(5-phosphoribitylamino)uracil phosphatase (rxn31834_c), EC 3.1.3.-, 3.1.3.104
   5-Amino-6--5-phosphoribitylaminouracil + H2O => 4--1-D-Ribitylamino-5-aminouracil + Phosphate  (cytosol)
   Genes: spat:A0O21_04235 or pnp:IJ22_02920 or sjj:SPJ_0295 or bsn:BSn5_13635 or ege:EM595_1046 or bay:RBAM_004270 or bmet:BMMGA3_09445

2. Fmn Hydrolase (rxn38689_c), EC 3.1.3.-, 3.1.3.102, 3.1.3.2
   H2O + FMN => Riboflavin + Phosphate + H+  (cytosol)
   Genes: spat:A0O21_04235 or ege:EM595_1046

3. ATP:riboflavin 5'-phosphotransferase (rxn32424_c), EC 2.7.1.26
   ATP + Riboflavin <=> ADP + FMN  (cytosol)
   Genes: smb:smi_1153 or sbr:SY1_23010

4. ATP:FMN adenylyltransferase (rxn33129_c), EC 2.7.7.2
   ATP + FMN => FAD + PPi  (cytosol)
   Genes: smb:smi_1153 or sbr:SY1_23010